Organism: Enterococcus hermanniensis. Proteins placed by automatic annotation (unreviewed entries).

Sub-pathway: (R,R)-butane-2,3-diol from pyruvate
Step 2 of 3: acetolactate decarboxylase (EC 4.1.1.5). Genes: RV04_GL000559 (A0A1L8TJ51)
  (2S)-2-acetolactate + H(+) = (R)-acetoin + CO2 [RHEA:21580]

Pathway: (R,R)-butane-2,3-diol biosynthesis (polyol metabolism) in Enterococcus hermanniensis.
